# Bordetella parapertussis J396

Carbohydrate-active enzymes of this genome, by CAZy family (locus or protein name [GenBank protein]).
Taxonomy ID: 519
Lineage: cellular organisms; Bacteria; Pseudomonadati; Pseudomonadota; Betaproteobacteria; Burkholderiales; Alcaligenaceae; Bordetella
Glycoside Hydrolases (GH) in 15 proteins; GlycosylTransferases (GT) in 39 proteins; Carbohydrate Esterases (CE) in 3 proteins; Carbohydrate-Binding Modules (CBM) in 5 proteins

GH3 (1): FYB48_13125 (NagZ) [QGB44266.1]
GH23 (2): FYB48_05890 [QGB43000.1]; FYB48_01045 [QGB42130.1]
GH23+CBM50+CBM50 (1): FYB48_19560 [QGB45418.1]
GH31 (1): FYB48_18960 [QGB45314.1]
GH73 (1): FYB48_14510 (FlgJ) [QGB44505.1]
GH77 (1): FYB48_07330 (MalQ) [QGB43253.1]
GH102 (1): FYB48_21130 [QGB45708.1]
GH103 (2): FYB48_15875 (MltB) [QGB44742.1]; FYB48_16170 [QGB44793.1]
GHnc (3): FYB48_09895 [QGB43688.1]; FYB48_20580 [QGB45608.1]; FYB48_14185 (MltG) [QGB44447.1]
GT1 (1): FYB48_02465 [QGB42395.1]
GT2 (5): FYB48_13420 [QGB44314.1]; FYB48_06995 [QGB43193.1]; FYB48_10300 (PgaC) [QGB43757.1]; FYB48_18290 [QGB45192.1]; FYB48_19495 [QGB45406.1]
GT4 (16): FYB48_01005 [QGB42122.1]; FYB48_00705 [QGB42067.1]; FYB48_00785 [QGB42081.1]; FYB48_01110 [QGB42143.1]; FYB48_00770 [QGB42078.1]; FYB48_04045 [QGB42673.1]; FYB48_00465 [QGB42021.1]; FYB48_04055 [QGB42675.1]; FYB48_07015 [QGB43197.1]; FYB48_13415 [QGB44313.1]; FYB48_21500 [QGB45776.1]; FYB48_00750 [QGB45968.1]; FYB48_13430 [QGB44316.1]; FYB48_04060 [QGB42676.1]; FYB48_04065 [QGB42677.1]; FYB48_13400 [QGB44310.1]
GT5 (1): FYB48_07370 (GlgA) [QGB43255.1]
GT9 (2): FYB48_13385 [QGB44307.1]; FYB48_00810 (WaaC) [QGB42086.1]
GT19 (1): FYB48_14275 (LpxB) [QGB44462.1]
GT28 (1): FYB48_19090 (MurG) [QGB45339.1]
GT30 (1): FYB48_00815 [QGB42087.1]
GT51 (4): FYB48_00380 [QGB42005.1]; FYB48_13815 [QGB44386.1]; FYB48_08960 (PbpC) [QGB46035.1]; FYB48_20010 (MtgA) [QGB45501.1]
GT104 (1): FYB48_09915 (EarP) [QGB43692.1]
GT119 (2): FYB48_19095 (FtsW) [QGB45340.1]; FYB48_20645 (RodA) [QGB45620.1]
GT121 (1): FYB48_17670 [QGB45075.1]
GTnc (3): FYB48_17675 [QGB45076.1]; FYB48_00745 [QGB42074.1]; FYB48_00680 [QGB42062.1]
CE4 (1): FYB48_03515 [QGB42579.1]
CE4+GH153 (1): FYB48_10295 (PgaB) [QGB43756.1]
CE11 (1): FYB48_19060 [QGB45333.1]
CBM48+GH13 (1): FYB48_07355 (GlgB) [QGB43254.1]
CBM50 (3): FYB48_00115 [QGB41954.1]; FYB48_02575 (LysM) [QGB42412.1]; FYB48_06565 [QGB43121.1]